Organism: Erwinia billingiae Eb661. Proteins placed by automatic annotation (unreviewed entries).

Sub-pathway: L-seryl-tRNA(Sec) from L-serine and tRNA(Sec)
Step 1 of 1: serine--tRNA ligase (EC 6.1.1.11). Genes: serS (EbC_14940, D8MQB8)
  tRNA(Ser) + L-serine + ATP = L-seryl-tRNA(Ser) + AMP + diphosphate + H(+) [RHEA:12292]
  tRNA(Sec) + L-serine + ATP = L-seryl-tRNA(Sec) + AMP + diphosphate + H(+) [RHEA:42580]

Sub-pathway: selenocysteinyl-tRNA(Sec) from L-seryl-tRNA(Sec) (bacterial route)
Step 1 of 1: L-seryl-tRNA(Sec) selenium transferase (EC 2.9.1.1). Genes: selA (EbC_45400, D8MLP3)
  L-seryl-tRNA(Sec) + selenophosphate + H(+) = L-selenocysteinyl-tRNA(Sec) + phosphate [RHEA:22728]

Pathway: selenocysteinyl-tRNA(Sec) biosynthesis (aminoacyl-trna biosynthesis) in Erwinia billingiae Eb661.
